Organism: Achromobacter anxifer. Proteins placed by automatic annotation (unreviewed entries).

Member: molybdopterin synthase (EC 2.8.1.12). Genes: LMG26858_05681 (A0A6S7ET20)
  2 [molybdopterin-synthase sulfur-carrier protein]-C-terminal-Gly-aminoethanethioate + cyclic pyranopterin phosphate + H2O = molybdopterin + 2 [molybdopterin-synthase sulfur-carrier protein]-C-terminal Gly-Gly + 2 H(+) [RHEA:26333]
Member: molybdopterin adenylyltransferase (EC 2.7.7.75). Genes: mog (LMG26858_01761, A0A6S7DRP9)
  molybdopterin + ATP + H(+) = adenylyl-molybdopterin + diphosphate [RHEA:31331]
Member: molybdopterin molybdotransferase (EC 2.10.1.1). Genes: moeA (LMG26858_05683, A0A6S7ESN6)
  adenylyl-molybdopterin + molybdate = Mo-molybdopterin + AMP + H(+) [RHEA:35047]
Member: GTP 3',8-cyclase (EC 4.1.99.22). Genes: moaA2 (LMG26858_03289, A0A6S7D7R4), moaA (LMG26858_05685, A0A6S7EVJ3)
  GTP + AH2 + S-adenosyl-L-methionine = (8S)-3',8-cyclo-7,8-dihydroguanosine 5'-triphosphate + 5'-deoxyadenosine + L-methionine + A + H(+) [RHEA:49576]
Member: cyclic pyranopterin monophosphate synthase (EC 4.6.1.17). Genes: moaC2 (LMG26858_05679, A0A6S7ESD3)
  (8S)-3',8-cyclo-7,8-dihydroguanosine 5'-triphosphate = cyclic pyranopterin phosphate + diphosphate [RHEA:49580]
Other members. Genes: moaD (LMG26858_05680, A0A6S7EVB8), moaB (LMG26858_05682, A0A6S7EZF7)

Pathway: molybdopterin biosynthesis (cofactor biosynthesis) in Achromobacter anxifer.
